Glycolysis / Gluconeogenesis - Pseudomonas khavaziana
KEGG pathway pkv00010
Organism: Pseudomonas khavaziana (Prokaryotes > Bacteria > other Gammaproteobacteria > Pseudomonas)
Projected from a reference pathway through KEGG orthologs, so not all of it need apply to this organism.
Only part of this genome's gene assignments is listed here.
Class: Metabolism > Carbohydrate metabolism

Glycolysis is the process of converting glucose into pyruvate and generating small amounts of ATP (energy) and NADH (reducing power). It is a central pathway that produces important precursor metabolites: six-carbon compounds of glucose-6P and fructose-6P and three-carbon compounds of glycerone-P, glyceraldehyde-3P, glycerate-3P, phosphoenolpyruvate, and pyruvate. Acetyl-CoA, another important precursor metabolite, is produced by oxidative decarboxylation of pyruvate. When the enzyme genes of this pathway are examined in completely sequenced genomes, the reaction steps of three-carbon compounds from glycerone-P to pyruvate form a conserved core module, which is found in almost all organisms and which sometimes contains operon structures in bacterial genomes. Gluconeogenesis is a synthesis pathway of glucose from noncarbohydrate precursors. It is essentially a reversal of glycolysis with minor variations of alternative paths.

Glycolysis, core module involving three-carbon compounds (module M00002, complete in this genome):
Step 1: Glycerone phosphate <=> D-Glyceraldehyde 3-phosphate. D-Glyceraldehyde 3-phosphate <=> Glycerone phosphate (R01015, EC 5.3.1.1). Catalysed by triosephosphate isomerase (TIM): tpiA (QYQ93_24755).
Step 2: D-Glyceraldehyde 3-phosphate <=> 3-Phospho-D-glyceroyl phosphate. D-Glyceraldehyde 3-phosphate + Orthophosphate + NAD+ <=> 3-Phospho-D-glyceroyl phosphate + NADH + H+ (R01061, EC 1.2.1.12). Catalysed by glyceraldehyde 3-phosphate dehydrogenase (phosphorylating): QYQ93_08805.
Step 3: 3-Phospho-D-glyceroyl phosphate <=> 3-Phospho-D-glycerate. Reaction R01512.
Step 4: 3-Phospho-D-glycerate <=> 2-Phospho-D-glycerate. 2-Phospho-D-glycerate <=> 3-Phospho-D-glycerate (R01518, EC 5.4.2.12). Catalysed by 2,3-bisphosphoglycerate-independent phosphoglycerate mutase: gpmI (QYQ93_02580).
Step 5: 2-Phospho-D-glycerate <=> Phosphoenolpyruvate. 2-Phospho-D-glycerate <=> Phosphoenolpyruvate + H2O (R00658, EC 4.2.1.11). Catalysed by enolase 1/2/3: eno (QYQ93_07405).
Step 6: Phosphoenolpyruvate => Pyruvate. ATP + Pyruvate <=> ADP + Phosphoenolpyruvate (R00200, EC 2.7.1.40). Catalysed by pyruvate kinase: pyk (QYQ93_09750), pyk (QYQ93_23380).

Pyruvate oxidation, pyruvate => acetyl-CoA (module M00307, complete in this genome):
Step 1: Pyruvate + Thiamin diphosphate => 2-(alpha-Hydroxyethyl)thiamine diphosphate. Pyruvate + Thiamin diphosphate <=> 2-(alpha-Hydroxyethyl)thiamine diphosphate + CO2 (R00014, EC 1.2.4.1). Catalysed by pyruvate dehydrogenase E1 component: aceE (QYQ93_03205), aceE (QYQ93_18255).
Step 2: 2-(alpha-Hydroxyethyl)thiamine diphosphate + Enzyme N6-(lipoyl)lysine <=> [Dihydrolipoyllysine-residue acetyltransferase] S-acetyldihydrolipoyllysine + Thiamin diphosphate (R03270, EC 1.2.4.1). Catalysed by pyruvate dehydrogenase E1 component: aceE.
Step 3: [Dihydrolipoyllysine-residue acetyltransferase] S-acetyldihydrolipoyllysine <=> Acetyl-CoA + Enzyme N6-(dihydrolipoyl)lysine. Acetyl-CoA + Enzyme N6-(dihydrolipoyl)lysine <=> CoA + [Dihydrolipoyllysine-residue acetyltransferase] S-acetyldihydrolipoyllysine (R02569, EC 2.3.1.12). Catalysed by pyruvate dehydrogenase E2 component (dihydrolipoyllysine-residue acetyltransferase): aceF (QYQ93_03200).
  Alternative to steps 1-3: Pyruvate => Acetyl-CoA. Pyruvate + CoA + NAD+ <=> Acetyl-CoA + CO2 + NADH + H+ (R00209, EC 1.2.1.104). Catalysed by pyruvate dehydrogenase E1 component: aceE; dihydrolipoyl dehydrogenase: lpdA (QYQ93_09875), lpdA (QYQ93_18500); pyruvate dehydrogenase E2 component (dihydrolipoyllysine-residue acetyltransferase): aceF.
Step 4: Enzyme N6-(dihydrolipoyl)lysine <=> Enzyme N6-(lipoyl)lysine. Enzyme N6-(dihydrolipoyl)lysine + NAD+ <=> Enzyme N6-(lipoyl)lysine + NADH + H+ (R07618, EC 1.8.1.4). Catalysed by dihydrolipoyl dehydrogenase: lpdA.

Glycolysis (Embden-Meyerhof pathway), glucose => pyruvate (module M00001, partly present):
Step 1: alpha-D-Glucose => alpha-D-Glucose 6-phosphate. Reaction R01786 or R02189 or R09085.
Step 2: alpha-D-Glucose 6-phosphate <=> D-Fructose 6-phosphate (R13199, EC 5.3.1.9). Catalysed by glucose-6-phosphate isomerase: pgi (QYQ93_24675).
Step 3: D-Fructose 6-phosphate => D-Fructose 1,6-bisphosphate. Reaction R00756 or R05805.
Step 4: D-Fructose 1,6-bisphosphate <=> Glycerone phosphate + D-Glyceraldehyde 3-phosphate (R01068, EC 4.1.2.13). Catalysed by fructose-bisphosphate aldolase, class II: fba (QYQ93_27150).
Step 5: Glycerone phosphate <=> D-Glyceraldehyde 3-phosphate. Reaction R01015 (tpiA), as in step 1 of module M00002.
Step 6: D-Glyceraldehyde 3-phosphate <=> 3-Phospho-D-glyceroyl phosphate. Reaction R01061 (QYQ93_08805), as in step 2 of module M00002.
Step 7: 3-Phospho-D-glyceroyl phosphate <=> 3-Phospho-D-glycerate. Reaction R01512.
Step 8: 3-Phospho-D-glycerate <=> 2-Phospho-D-glycerate. Reaction R01518 (gpmI), as in step 4 of module M00002.
Step 9: 2-Phospho-D-glycerate <=> Phosphoenolpyruvate. Reaction R00658 (eno), as in step 5 of module M00002.
Step 10: Phosphoenolpyruvate => Pyruvate. Reaction R00200 (pyk), as in step 6 of module M00002.

Further reactions:
  alpha-D-Glucose 6-phosphate <=> beta-D-Glucose 6-phosphate (R02739, EC 5.3.1.9). Catalysed by glucose-6-phosphate isomerase: pgi.
  alpha-D-Glucose 6-phosphate <=> beta-D-Fructose 6-phosphate (R02740, EC 5.3.1.9). Catalysed by glucose-6-phosphate isomerase: pgi.
  Pyruvate <=> Phosphoenolpyruvate. ATP + Pyruvate + H2O <=> AMP + Phosphoenolpyruvate + Orthophosphate (R00199, EC 2.7.9.2). Catalysed by pyruvate, water dikinase: ppsA (QYQ93_21550).
  Acetate => Acetyl-CoA. ATP + Acetate + CoA <=> AMP + Diphosphate + Acetyl-CoA (R00235, EC 6.2.1.1). Catalysed by acetyl-CoA synthetase: QYQ93_14460.
  D-Glucose 1-phosphate <=> alpha-D-Glucose 6-phosphate (R00959, EC 5.4.2.2). Catalysed by phosphoglucomutase: pgm (QYQ93_14300).

Modules complete in this genome:
  Glycolysis, core module involving three-carbon compounds (M00002)
  Gluconeogenesis, oxaloacetate => fructose-6P (M00003)
  Pyruvate oxidation, pyruvate => acetyl-CoA (M00307)
